Bile acid biosynthesis in Mesitornis unicolor

Class: Lipid metabolism. Proteins placed by automatic annotation (unreviewed entries).

Member: cholesterol 7alpha-monooxygenase (EC 1.14.14.23). Genes: N332_05419 (A0A091RBJ5)
  cholesterol + reduced [NADPH--hemoprotein reductase] + O2 = 7alpha-hydroxycholesterol + oxidized [NADPH--hemoprotein reductase] + H2O + H(+) [RHEA:21812]
